Pathway: Sulfur metabolism - Lacticaseibacillus huelsenbergensis
KEGG pathway lhn00920
Organism: Lacticaseibacillus huelsenbergensis (Prokaryotes > Bacteria > Bacilli > Lacticaseibacillus)
The steps and any description are KEGG's general ones. This genome's genes are matched to them by orthology.
Only part of this genome's gene assignments is listed here.
Class: Metabolism > Energy metabolism

Reactions:
O-Acetyl-L-serine + Hydrogen sulfide => L-Cysteine. O-Acetyl-L-serine + Hydrogen sulfide <=> L-Cysteine + Acetate (R00897, EC 2.5.1.47). Catalysed by cysteine synthase: cysK (LHUE1_001581).
3'-Phosphoadenylyl sulfate => Adenylyl sulfate. 3'-Phosphoadenylyl sulfate + H2O <=> Adenylyl sulfate + Orthophosphate (R00508, EC 3.1.3.7). Catalysed by bifunctional oligoribonuclease and PAP phosphatase NrnA: LHUE1_000927, LHUE1_001840.

Modules complete in this genome:
Cysteine biosynthesis, serine => cysteine (M00021)
